One subsystem of 2736605.3 (emmamglass/ProbioticsAndWomensHealth), a genome-scale metabolic model of Microbacterium tenebrionis: 40 reactions.
The model file names no subsystems; reactions are grouped by the subsystem or pathway that their identifiers have in BiGG, VMH, KEGG or MetaCyc, so a group may be only a fragment of its pathway.

1. MAN6P transport in/out via proton symport
   D-mannose-6-phosphate [extracellular] + H+ [extracellular] <-> H+ [cytosol] + D-mannose-6-phosphate [cytosol]

2. Mannose-6-phosphate transport via phosphate antiport (periplasm)
   2 Phosphate [extracellular] + D-mannose-6-phosphate [extracellular] <-> 2 Phosphate [cytosol] + D-mannose-6-phosphate [cytosol]

3. deoxycytidine transport via diffusion (extracellular to periplasm)
   Deoxycytidine [extracellular] <-> Deoxycytidine [cytosol]

4. Thiamine transport via diffusion (extracellular to periplasm)
   Thiamin [extracellular] <-> Thiamin [cytosol]

5. Cotransport of L-leucine and H+
   2 L-Leucine [extracellular] + 2 H+ [extracellular] <-> 2 H+ [cytosol] + 2 L-Leucine [cytosol]

6. Nonpolar-Amino-Acid-Transporting Atpase, EC 3.6.3.22
   H2O [extracellular] + L-Tryptophan [extracellular] + ATP [cytosol] -> ADP [cytosol] + Phosphate [cytosol] + L-Tryptophan [cytosol] + H+ [cytosol]

7. Nicotinamide Transport
   Nicotinamide [extracellular] <-> Nicotinamide [cytosol]

8. Pantothenate sodium symporter (periplasm)
   PAN [extracellular] + Na+ [extracellular] <-> Na+ [cytosol] + PAN [cytosol]

9. Chloride/Proton Antiport
   2 Cl- [extracellular] + H+ [extracellular] <-> H+ [cytosol] + 2 Cl- [cytosol]

10. Abc-Type Manganese Permease Complex, EC 3.6.3.35, 3.A.1.15.-, 7.2.2.c
   Mn2+ [extracellular] + H2O [extracellular] + ATP [cytosol] <-> Mn2+ [cytosol] + ADP [cytosol] + Phosphate [cytosol] + H+ [cytosol]

11. Folate Transport (Plasma Membrane)
   Folate [extracellular] <-> Folate [cytosol]

12. Biotin ABC transporter
   BIOT [extracellular] + H2O [extracellular] + ATP [cytosol] -> ADP [cytosol] + Phosphate [cytosol] + H+ [cytosol] + BIOT [cytosol]

13. Monosaccharide-Transporting Atpase, EC 3.6.3.17
   Thyminose [extracellular] + H2O [extracellular] + ATP [cytosol] -> ADP [cytosol] + Phosphate [cytosol] + H+ [cytosol] + Thyminose [cytosol]

14. Vitamin B6 Transport (Plasma Membrane)
   Pyridoxol [extracellular] <-> Pyridoxol [cytosol]

15. cobalt (Co+2) transport via diffusion (extracellular to periplasm)
   Co2+ [extracellular] <-> Co2+ [cytosol]

16. transport of so42- [extraorganism-cytosol](secondary symport)
   Sulfate [extracellular] + H+ [extracellular] <-> Sulfate [cytosol] + H+ [cytosol]

17. sulfate transport via sodium symport
   Sulfate [extracellular] + 2 Na+ [extracellular] <-> Sulfate [cytosol] + 2 Na+ [cytosol]

18. Cotransport of L-phenylalanine and H+
   2 L-Phenylalanine [extracellular] + 2 H+ [extracellular] <-> 2 L-Phenylalanine [cytosol] + 2 H+ [cytosol]

19. Light_rxn_2
   3 ADP [cytosol] + 3 Phosphate [extracellular] + 14 H+ [extracellular] <-> 3 H2O [cytosol] + 3 ATP [cytosol] + 11 H+ [cytosol]

20. Cotransport of L-methionine and H+
   2 L-Methionine [extracellular] + 2 H+ [extracellular] <-> 2 L-Methionine [cytosol] + 2 H+ [cytosol]

21. Mg2+-Importing Atpase, EC 3.6.3.2, 7.2.2.m
   H2O [extracellular] + ATP [cytosol] + Mg [extracellular] -> ADP [cytosol] + Phosphate [cytosol] + H+ [cytosol] + Mg [cytosol]

22. calcium (Ca+2) transport via diffusion (extracellular to periplasm)
   Ca2+ [extracellular] <-> Ca2+ [cytosol]

23. Light_rxn_1
   2 NADPH [cytosol] + O2 [cytosol] + 14 H+ [cytosol] -> 2 H2O [extracellular] + 2 NADP [cytosol] + 12 H+ [extracellular]

24. L-tyrosine transport via diffusion (extracellular to periplasm)
   L-Tyrosine [extracellular] <-> L-Tyrosine [cytosol]

25. Riboflavin reversible mitochondrial transport
   Riboflavin [extracellular] <-> Riboflavin [cytosol]

26. adenosine transport via diffusion (extracellular to periplasm)
   Adenosine [extracellular] <-> Adenosine [cytosol]

27. Nonpolar-Amino-Acid-Transporting Atpase, EC 3.6.3.22
   L-Proline [extracellular] + H2O [extracellular] + ATP [cytosol] -> ADP [cytosol] + Phosphate [cytosol] + H+ [cytosol] + L-Proline [cytosol]

28. L-Isoleucine Transport In Via Sodium Symport
   L-Isoleucine [extracellular] + Na+ [extracellular] <-> L-Isoleucine [cytosol] + Na+ [cytosol]

29. Cotransport of L-alanine and H+
   2 L-Alanine [extracellular] + 2 H+ [extracellular] <-> 2 L-Alanine [cytosol] + 2 H+ [cytosol]

30. Cotransport of L-glycine and H+
   2 Glycine [extracellular] + 2 H+ [extracellular] <-> 2 Glycine [cytosol] + 2 H+ [cytosol]

31. Atp Phosphohydrolase (Polar-Amino-Acid-Importing), EC 3.6.3.21
   L-Threonine [extracellular] + H2O [extracellular] + ATP [cytosol] -> ADP [cytosol] + Phosphate [cytosol] + H+ [cytosol] + L-Threonine [cytosol]

32. Cotransport of L-histidine and H+
   2 H+ [extracellular] + 2 L-Histidine [extracellular] <-> 2 H+ [cytosol] + 2 L-Histidine [cytosol]

33. D-glucose transport via PEP:Pyr PTS (periplasm)
   D-Glucose [extracellular] + Phosphoenolpyruvate [cytosol] -> Pyruvate [cytosol] + D-glucose-6-phosphate [cytosol]

34. Atp Phosphohydrolase (Polar-Amino-Acid-Importing), EC 3.6.3.21
   H2O [extracellular] + ATP [cytosol] + L-Asparagine [extracellular] -> ADP [cytosol] + Phosphate [cytosol] + H+ [cytosol] + L-Asparagine [cytosol]

35. Cotransport of L-cysteine and H+
   2 H+ [extracellular] + 2 L-Cysteine [extracellular] <-> 2 H+ [cytosol] + 2 L-Cysteine [cytosol]

36. L-Valine Transport In Via Sodium Symport
   L-Valine [extracellular] + Na+ [extracellular] <-> L-Valine [cytosol] + Na+ [cytosol]

37. aspartate-glutamate peroxisomal shuttle
   L-Glutamate [extracellular] + L-Aspartate [extracellular] <-> L-Glutamate [cytosol] + L-Aspartate [cytosol]

38. sodium independent glutamine/arginine exchange
   L-Arginine [extracellular] + L-Glutamine [extracellular] <-> L-Arginine [cytosol] + L-Glutamine [cytosol]

39. Atp Phosphohydrolase (Polar-Amino-Acid-Importing), EC 3.6.3.21
   L-Lysine [extracellular] + H2O [extracellular] + ATP [cytosol] -> ADP [cytosol] + Phosphate [cytosol] + L-Lysine [cytosol] + H+ [cytosol]

40. Cotransport of L-serine and H+
   2 L-Serine [extracellular] + 2 H+ [extracellular] <-> 2 L-Serine [cytosol] + 2 H+ [cytosol]

Subsystem: Transport